Pathway: Ubiquinone and other terpenoid-quinone biosynthesis - Mycolicibacterium madagascariense
KEGG pathway mmag00130
Organism: Mycolicibacterium madagascariense (Prokaryotes > Bacteria > Actinomycetota > Mycolicibacterium)
Projected from a reference pathway through KEGG orthologs, so not all of it need apply to this organism.
Class: Metabolism > Metabolism of cofactors and vitamins

[Menaquinone biosynthesis, chorismate (+ polyprenyl-PP) => menaquinol (module M00116, partly present)]
(1) Chorismate <=> Isochorismate (R01717, EC 5.4.4.2). Catalysed by isochorismate synthase: MMAD_15270.
(2) Isochorismate => 2-Succinyl-5-enolpyruvyl-6-hydroxy-3-cyclohexene-1-carboxylate. Isochorismate + 2-Oxoglutarate <=> 2-Succinyl-5-enolpyruvyl-6-hydroxy-3-cyclohexene-1-carboxylate + CO2 (R08165, EC 2.2.1.9). Catalysed by 2-succinyl-5-enolpyruvyl-6-hydroxy-3-cyclohexene-1-carboxylate synthase: menD (MMAD_09290).
(3) 2-Succinyl-5-enolpyruvyl-6-hydroxy-3-cyclohexene-1-carboxylate => (1R,6R)-6-Hydroxy-2-succinylcyclohexa-2,4-diene-1-carboxylate. Reaction R08166. No gene is listed for this step.
(4) (1R,6R)-6-Hydroxy-2-succinylcyclohexa-2,4-diene-1-carboxylate => 2-Succinylbenzoate. 2-Succinylbenzoate + H2O <=> (1R,6R)-6-Hydroxy-2-succinylcyclohexa-2,4-diene-1-carboxylate (R04031, EC 4.2.1.113). Catalysed by o-succinylbenzoate synthase: menC_2 (MMAD_29210), menC_1 (MMAD_09270).
(5) 2-Succinylbenzoate => 2-Succinylbenzoyl-CoA. ATP + 2-Succinylbenzoate + CoA <=> AMP + Diphosphate + 2-Succinylbenzoyl-CoA (R04030, EC 6.2.1.26). Catalysed by o-succinylbenzoate---CoA ligase: MMAD_09080.
(6) 2-Succinylbenzoyl-CoA <=> 1,4-Dihydroxy-2-naphthoyl-CoA. 2-Succinylbenzoyl-CoA <=> 1,4-Dihydroxy-2-naphthoyl-CoA + H2O (R07263, EC 4.1.3.36). Catalysed by naphthoate synthase: menB (MMAD_09160).
(7) 1,4-Dihydroxy-2-naphthoyl-CoA => 1,4-Dihydroxy-2-naphthoate. 1,4-Dihydroxy-2-naphthoyl-CoA + H2O <=> 1,4-Dihydroxy-2-naphthoate + CoA (R07262, EC 3.1.2.28). Catalysed by 1,4-dihydroxy-2-naphthoyl-CoA hydrolase: MMAD_30420.
(8) 1,4-Dihydroxy-2-naphthoate + all-trans-Polyprenyl diphosphate => Demethylmenaquinol. all-trans-Polyprenyl diphosphate + 1,4-Dihydroxy-2-naphthoate <=> Demethylmenaquinol + Diphosphate + CO2 (R10757, EC 2.5.1.74). Catalysed by 1,4-dihydroxy-2-naphthoate polyprenyltransferase: menA (MMAD_08920).
(9) Demethylmenaquinol => Menaquinol. Demethylmenaquinol + S-Adenosyl-L-methionine <=> Menaquinol + S-Adenosyl-L-homocysteine (R09736, EC 2.1.1.163). Catalysed by demethylmenaquinone methyltransferase / 2-methoxy-6-polyprenyl-1,4-benzoquinol methylase: menG (MMAD_09340).

[Further reactions]
* 2-Methoxy-6-all-trans-polyprenyl-1,4-benzoquinol => 5-Methoxy-2-methyl-3-(all-trans-polyprenyl)benzene-1,4-diol. S-Adenosyl-L-methionine + 2-Methoxy-6-all-trans-polyprenyl-1,4-benzoquinol <=> S-Adenosyl-L-homocysteine + 5-Methoxy-2-methyl-3-(all-trans-polyprenyl)benzene-1,4-diol (R09737, EC 2.1.1.201). Catalysed by demethylmenaquinone methyltransferase / 2-methoxy-6-polyprenyl-1,4-benzoquinol methylase: menG.
* 4-Hydroxy-3-polyprenylbenzoate => 2-Polyprenylphenol. 2-Polyprenylphenol + CO2 <=> 4-Hydroxy-3-polyprenylbenzoate (R04985, EC 4.1.1.98). Catalysed by flavin prenyltransferase: ubiX_1 (MMAD_01760), ubiX_2 (MMAD_18250).
* Phylloquinone => Phylloquinol. Phylloquinone + NADH + H+ <=> Phylloquinol + NAD+ (R03816, EC 1.6.5.2). Catalysed by NAD(P)H dehydrogenase (quinone): MMAD_01820.
* Menaquinone => Menaquinol. Menaquinone + H+ + NADH <=> Menaquinol + NAD+ (R02964, EC 1.6.5.2). Catalysed by NAD(P)H dehydrogenase (quinone): MMAD_01820.
* 2-Polyprenyl-6-methoxy-1,4-benzoquinone + S-Adenosyl-L-methionine <=> 2-Polyprenyl-3-methyl-6-methoxy-1,4-benzoquinone + S-Adenosyl-L-homocysteine (R08774). Catalysed by demethylmenaquinone methyltransferase / 2-methoxy-6-polyprenyl-1,4-benzoquinol methylase: menG.
